L-methionine biosynthesis via salvage pathway in Salmonirosea aquatica

Class: Amino-acid biosynthesis. Proteins placed by automatic annotation (unreviewed entries).

Other members. Genes: GBK04_20665 (A0A7C9BKA7)
